Organism: Oryza sativa Kitaake
Source: MapMan bin assignment (PLAZA 5.0)

Genes assigned to this bin (1):
- OsKitaake05g251000

MapMan bin: Photosynthesis > photophosphorylation > photosystem II > photosynthetic acclimation > regulatory phosphorylation > protein kinase (STN7)
Identifier: 1.1.1.5.1.1
Parent bin: Photosynthesis > photophosphorylation > photosystem II > photosynthetic acclimation > regulatory phosphorylation
